Coenzyme A biosynthesis in Nocardiopsis algeriensis

Class: Cofactor biosynthesis. Proteins placed by automatic annotation (unreviewed entries).

Sub-pathway: CoA from (R)-pantothenate
Step 1 of 5: pantothenate kinase (EC 2.7.1.33). Genes: coaA (FHS13_000084, A0A841ILN9), coaX (FHS13_002856, A0A841IWL2)
  (R)-pantothenate + ATP = (R)-4'-phosphopantothenate + ADP + H(+) [RHEA:16373]
Step 3 of 5: phosphopantothenoylcysteine decarboxylase (EC 4.1.1.36); phosphopantothenate--cysteine ligase (CTP) (EC 6.3.2.5). Genes: coaBC (FHS13_001284, A0A841IKP0)
  N-[(R)-4-phosphopantothenoyl]-L-cysteine + H(+) = (R)-4'-phosphopantetheine + CO2 [RHEA:16793]
  (R)-4'-phosphopantothenate + L-cysteine + CTP = N-[(R)-4-phosphopantothenoyl]-L-cysteine + CMP + diphosphate + H(+) [RHEA:19397]
Step 4 of 5: pantetheine-phosphate adenylyltransferase (EC 2.7.7.3). Genes: coaD (FHS13_002311, A0A841INF6)
  (R)-4'-phosphopantetheine + ATP + H(+) = 3'-dephospho-CoA + diphosphate [RHEA:19801]
Step 5 of 5: dephospho-CoA kinase (EC 2.7.1.24). Genes: coaE (FHS13_003336, A0A841IRQ3)
  3'-dephospho-CoA + ATP = ADP + CoA + H(+) [RHEA:18245]
